# Glycolysis / Gluconeogenesis - Salinivibrio sp. YCSC6
KEGG pathway saly00010
Organism: Salinivibrio sp. YCSC6 (Prokaryotes > Bacteria > other Gammaproteobacteria > Salinivibrio)
Derived from the reference map by orthology, which does not show that the pathway is active here.
Class: Metabolism > Carbohydrate metabolism

Gluconeogenesis, oxaloacetate => fructose-6P (module M00003, complete in this genome):
Step 1: Oxaloacetate => Phosphoenolpyruvate. ATP + Oxaloacetate <=> ADP + Phosphoenolpyruvate + CO2 (R00341, EC 4.1.1.49). Catalysed by phosphoenolpyruvate carboxykinase (ATP): pckA (E8E00_00420).
Step 2: Phosphoenolpyruvate <=> 2-Phospho-D-glycerate. 2-Phospho-D-glycerate <=> Phosphoenolpyruvate + H2O (R00658, EC 4.2.1.11). Catalysed by enolase 1/2/3: E8E00_10715.
Step 3: 2-Phospho-D-glycerate <=> 3-Phospho-D-glycerate (R01518, EC 5.4.2.12). Catalysed by 2,3-bisphosphoglycerate-independent phosphoglycerate mutase: gpmM (E8E00_12655).
Step 4: 3-Phospho-D-glycerate <=> 3-Phospho-D-glyceroyl phosphate. ATP + 3-Phospho-D-glycerate <=> ADP + 3-Phospho-D-glyceroyl phosphate (R01512, EC 2.7.2.3). Catalysed by phosphoglycerate kinase: E8E00_01840.
Step 5: 3-Phospho-D-glyceroyl phosphate <=> D-Glyceraldehyde 3-phosphate. D-Glyceraldehyde 3-phosphate + Orthophosphate + NAD+ <=> 3-Phospho-D-glyceroyl phosphate + NADH + H+ (R01061, EC 1.2.1.12). Catalysed by glyceraldehyde 3-phosphate dehydrogenase (phosphorylating): gapA (E8E00_03590), E8E00_06520.
Step 6: D-Glyceraldehyde 3-phosphate <=> Glycerone phosphate (R01015, EC 5.3.1.1). Catalysed by triosephosphate isomerase (TIM): tpiA (E8E00_12595).
Step 7: Glycerone phosphate + D-Glyceraldehyde 3-phosphate <=> D-Fructose 1,6-bisphosphate. D-Fructose 1,6-bisphosphate <=> Glycerone phosphate + D-Glyceraldehyde 3-phosphate (R01068, EC 4.1.2.13). Catalysed by fructose-bisphosphate aldolase, class II: fbaA (E8E00_01845).
Step 8: D-Fructose 1,6-bisphosphate => D-Fructose 6-phosphate. D-Fructose 1,6-bisphosphate + H2O <=> D-Fructose 6-phosphate + Orthophosphate (R00762, EC 3.1.3.11). Catalysed by fructose-1,6-bisphosphatase II: glpX (E8E00_12570); fructose-1,6-bisphosphatase I: E8E00_01320.

Pyruvate oxidation, pyruvate => acetyl-CoA (module M00307, complete in this genome):
Step 1: Pyruvate + Thiamin diphosphate => 2-(alpha-Hydroxyethyl)thiamine diphosphate. Pyruvate + Thiamin diphosphate <=> 2-(alpha-Hydroxyethyl)thiamine diphosphate + CO2 (R00014, EC 1.2.4.1). Catalysed by pyruvate dehydrogenase E1 component: aceE (E8E00_11350).
Step 2: 2-(alpha-Hydroxyethyl)thiamine diphosphate + Enzyme N6-(lipoyl)lysine <=> [Dihydrolipoyllysine-residue acetyltransferase] S-acetyldihydrolipoyllysine + Thiamin diphosphate (R03270, EC 1.2.4.1). Catalysed by pyruvate dehydrogenase E1 component: aceE.
Step 3: [Dihydrolipoyllysine-residue acetyltransferase] S-acetyldihydrolipoyllysine <=> Acetyl-CoA + Enzyme N6-(dihydrolipoyl)lysine. Acetyl-CoA + Enzyme N6-(dihydrolipoyl)lysine <=> CoA + [Dihydrolipoyllysine-residue acetyltransferase] S-acetyldihydrolipoyllysine (R02569, EC 2.3.1.12). Catalysed by pyruvate dehydrogenase E2 component (dihydrolipoyllysine-residue acetyltransferase): aceF (E8E00_11345).
Alternative to steps 1-3: Pyruvate => Acetyl-CoA. Pyruvate + CoA + NAD+ <=> Acetyl-CoA + CO2 + NADH + H+ (R00209, EC 1.2.1.104). Catalysed by pyruvate dehydrogenase E1 component: aceE; dihydrolipoyl dehydrogenase: lpdA (E8E00_11340), E8E00_12445; pyruvate dehydrogenase E2 component (dihydrolipoyllysine-residue acetyltransferase): aceF.
Step 4: Enzyme N6-(dihydrolipoyl)lysine <=> Enzyme N6-(lipoyl)lysine. Enzyme N6-(dihydrolipoyl)lysine + NAD+ <=> Enzyme N6-(lipoyl)lysine + NADH + H+ (R07618, EC 1.8.1.4). Catalysed by dihydrolipoyl dehydrogenase: lpdA, E8E00_12445.

Glycolysis (Embden-Meyerhof pathway), glucose => pyruvate (module M00001, partly present):
Step 1: alpha-D-Glucose => alpha-D-Glucose 6-phosphate. Reaction R01786 or R02189 or R09085. No gene is listed for this step.
Step 2: alpha-D-Glucose 6-phosphate <=> D-Fructose 6-phosphate (R13199, EC 5.3.1.9). Catalysed by glucose-6-phosphate isomerase: E8E00_01140.
Step 3: D-Fructose 6-phosphate => D-Fructose 1,6-bisphosphate. ATP + D-Fructose 6-phosphate <=> ADP + D-Fructose 1,6-bisphosphate (R00756, EC 2.7.1.11). Catalysed by 6-phosphofructokinase 1: pfkA (E8E00_12630).
Step 4: D-Fructose 1,6-bisphosphate <=> Glycerone phosphate + D-Glyceraldehyde 3-phosphate. Reaction R01068 (fbaA), as in step 7 of module M00003.
Step 5: Glycerone phosphate <=> D-Glyceraldehyde 3-phosphate. Reaction R01015 (tpiA), as in step 6 of module M00003.
Step 6: D-Glyceraldehyde 3-phosphate <=> 3-Phospho-D-glyceroyl phosphate. Reaction R01061 (gapA, E8E00_06520), as in step 5 of module M00003.
Step 7: 3-Phospho-D-glyceroyl phosphate <=> 3-Phospho-D-glycerate. Reaction R01512 (E8E00_01840), as in step 4 of module M00003.
Step 8: 3-Phospho-D-glycerate <=> 2-Phospho-D-glycerate. Reaction R01518 (gpmM), as in step 3 of module M00003.
Step 9: 2-Phospho-D-glycerate <=> Phosphoenolpyruvate. Reaction R00658 (E8E00_10715), as in step 2 of module M00003.
Step 10: Phosphoenolpyruvate => Pyruvate. ATP + Pyruvate <=> ADP + Phosphoenolpyruvate (R00200, EC 2.7.1.40). Catalysed by pyruvate kinase: pyk (E8E00_08290), pykF (E8E00_01535).

Further reactions:
alpha-D-Glucose 6-phosphate <=> beta-D-Glucose 6-phosphate (R02739, EC 5.1.3.15, 5.3.1.9). Catalysed by glucose-6-phosphate 1-epimerase: E8E00_03585; glucose-6-phosphate isomerase: E8E00_01140.
alpha-D-Glucose 6-phosphate <=> beta-D-Fructose 6-phosphate (R02740, EC 5.3.1.9). Catalysed by glucose-6-phosphate isomerase: E8E00_01140.
Acetate => Acetyl-CoA. ATP + Acetate + CoA <=> AMP + Diphosphate + Acetyl-CoA (R00235, EC 6.2.1.1). Catalysed by acetyl-CoA synthetase: acs (E8E00_00745).
Acetaldehyde <=> Acetate. Acetaldehyde + NADP+ + H2O <=> Acetate + NADPH + H+ (R00711, EC 1.2.1.-). Catalysed by aldehyde dehydrogenase: E8E00_01180.
Ethanol <=> Acetaldehyde. Ethanol + NAD+ <=> Acetaldehyde + NADH + H+ (R00754, EC 1.1.1.1). Catalysed by S-(hydroxymethyl)glutathione dehydrogenase / alcohol dehydrogenase: E8E00_14970; acetaldehyde dehydrogenase / alcohol dehydrogenase: adhE (E8E00_03990); alcohol dehydrogenase: yiaY (E8E00_15405).
D-Glucose 1-phosphate <=> alpha-D-Glucose 6-phosphate (R00959, EC 5.4.2.2). Catalysed by phosphoglucomutase: pgm (E8E00_08780).
D-Glucose => alpha-D-Glucose 6-phosphate. Protein N(pi)-phospho-L-histidine + D-Glucose <=> Protein histidine + alpha-D-Glucose 6-phosphate (R02738, EC 2.7.1.199). Catalysed by sugar PTS system EIIA component: E8E00_09675; glucose PTS system EIICB or EIICBA component: ptsG (E8E00_04965).
Salicin => Salicin 6-phosphate. Protein N(pi)-phospho-L-histidine + Salicin <=> Protein histidine + Salicin 6-phosphate (R04394, EC 2.7.1.-). Catalysed by sugar PTS system EIIA component: E8E00_09675.
Salicin 6-phosphate => beta-D-Glucose 6-phosphate. Salicin 6-phosphate + H2O <=> Salicyl alcohol + beta-D-Glucose 6-phosphate (R05134, EC 3.2.1.86). Catalysed by 6-phospho-beta-glucosidase: E8E00_16190, E8E00_14910.
Arbutin => Arbutin 6-phosphate. Protein N(pi)-phospho-L-histidine + Arbutin <=> Protein histidine + Arbutin 6-phosphate (R05132, EC 2.7.1.-). Catalysed by sugar PTS system EIIA component: E8E00_09675.
Arbutin 6-phosphate => beta-D-Glucose 6-phosphate. Arbutin 6-phosphate + H2O <=> Hydroquinone + beta-D-Glucose 6-phosphate (R05133, EC 3.2.1.86). Catalysed by 6-phospho-beta-glucosidase: E8E00_16190, E8E00_14910.

Modules complete in this genome:
Glycolysis, core module involving three-carbon compounds (M00002)
Gluconeogenesis, oxaloacetate => fructose-6P (M00003)
Pyruvate oxidation, pyruvate => acetyl-CoA (M00307)
